Organism: Propioniferax innocua. Proteins placed by automatic annotation (unreviewed entries).

Sub-pathway: CDP-diacylglycerol from sn-glycerol 3-phosphate
Step 3 of 3: phosphatidate cytidylyltransferase (EC 2.7.7.41). Genes: FB460_2374 (A0A542ZAC7)
  a 1,2-diacyl-sn-glycero-3-phosphate + CTP + H(+) = a CDP-1,2-diacyl-sn-glycerol + diphosphate [RHEA:16229]

Pathway: CDP-diacylglycerol biosynthesis (phospholipid metabolism) in Propioniferax innocua.
